POLB-Dependent Long Patch Base Excision Repair

Organism: Danio rerio
Source: Reactome R-DRE-110362

Inferred computationally, by protein orthology, from the curated human pathway; names of forms and residue numbers follow that pathway's proteins.

Parent pathway: Resolution of AP sites via the multiple-nucleotide patch replacement pathway

PMID: 15561706, 12200445, 9685411, 11340072, 11554294, 9214649, 11440997, 15135726

Steps, following the curated links (steps without a link are placed after those that make their inputs):

(1) PARP1,PARP2 dimers and FEN1 bind POLB and displace APEX1 from damaged AP site
Reaction: POLB:APEX1:SSB(3'dNMP-displaced 5'ddRP)-dsDNA + FEN1 + PARP1,PARP2 dimers => PARP1,PARP2:FEN1:POLB:SSB(3'dNMP-displaced 5'ddRP)-dsDNA + APEX1
Compartment: nucleoplasm
Positive regulators: PARG (parga)
Where:
  POLB:APEX1:SSB(3'dNMP-displaced 5'ddRP)-dsDNA = complex of POLB, Ghost homologue of SSB(3'dNMP-displaced 5'ddRP)-dsDNA, APEX1
  PARP1,PARP2 dimers = complex of 2 PARP1
  PARP1,PARP2:FEN1:POLB:SSB(3'dNMP-displaced 5'ddRP)-dsDNA = complex of POLB, Ghost homologue of SSB(3'dNMP-displaced 5'ddRP)-dsDNA, FEN1, PARP1,PARP2 dimers
PMID: 9804757, 12727891, 11340072, 17548475, 11440997, 10364231, 15135726
Follows, from another pathway: POLB incorporates the first 3' dNMP and displaces 5'ddRP at SSB site (in Resolution of AP sites via the multiple-nucleotide patch replacement pathway)
Next: step 2

(2) POLB-mediated DNA strand displacement synthesis
Reaction: PARP1,PARP2:FEN1:POLB:SSB(3'dNMP-displaced 5'ddRP)-dsDNA + 10 dNTP => 10 PPi + PARP1,PARP2:FEN1:POLB:SSB(3'poly-dNMP-displaced 5'ddRP-FLAP)-dsDNA
Compartment: nucleoplasm
Catalyst: PARP1,PARP2:FEN1:POLB:SSB(3'dNMP-displaced 5'ddRP)-dsDNA, DNA-directed DNA polymerase activity (active unit: POLB) (EC 2.7.7.7)
Where:
  dNTP = 2'-deoxyribonucleoside triphosphate
  PARP1,PARP2:FEN1:POLB:SSB(3'poly-dNMP-displaced 5'ddRP-FLAP)-dsDNA = complex of POLB, Ghost homologue of SSB(3'poly-dNMP-displaced 5'ddRP-FLAP)-dsDNA, FEN1, PARP1,PARP2 dimers
PMID: 15561706, 11340072, 11440997, 9214649
Next: step 3

(3) PARP1,PARP2 dimers bound to FEN1 and POLB autoPARylate
Reaction: PARP1,PARP2:FEN1:POLB:SSB(3'poly-dNMP-displaced 5'ddRP-FLAP)-dsDNA + NAD => PAR-PARP1,PAR-PARP2:FEN1:POLB:SSB(3'poly-dNMP-displaced 5'ddRP-FLAP)-dsDNA + NAM
Compartment: nucleoplasm
Catalyst: PARP1,PARP2:FEN1:POLB:SSB(3'poly-dNMP-displaced 5'ddRP-FLAP)-dsDNA, NAD+ poly-ADP-ribosyltransferase activity (active unit: PARP1,PARP2 dimers) (EC 2.4.2.30)
Where:
  PAR-PARP1,PAR-PARP2:FEN1:POLB:SSB(3'poly-dNMP-displaced 5'ddRP-FLAP)-dsDNA = complex of PAR-PARP1,PAR-PARP2 dimers, POLB, Ghost homologue of SSB(3'poly-dNMP-displaced 5'ddRP-FLAP)-dsDNA, FEN1
  PAR-PARP1,PAR-PARP2 dimers = complex of 2 PAR-PARP1 (parp1)
  PAR-PARP1 (parp1): with L-glutamyl-5-poly(ADP-ribose)
  NAM = nicotinamide
PMID: 8003475, 11440997
Next: step 4

(4) PAR-PARP1,PAR-PARP2 dissociate from FEN1 and POLB
Reaction: PAR-PARP1,PAR-PARP2:FEN1:POLB:SSB(3'poly-dNMP-displaced 5'ddRP-FLAP)-dsDNA => PAR-PARP1,PAR-PARP2 dimers + FEN1:POLB:SSB(3'poly-dNMP-displaced 5'ddRP-FLAP)-dsDNA
Compartment: nucleoplasm
Where:
  FEN1:POLB:SSB(3'poly-dNMP-displaced 5'ddRP-FLAP)-dsDNA = complex of POLB, Ghost homologue of SSB(3'poly-dNMP-displaced 5'ddRP-FLAP)-dsDNA, FEN1
PMID: 20573551, 19778542, 21183466, 15731342, 6278323, 15193131
Next: step 5

(5) PARG dePARylates PARP1,PARP2
Reaction: PAR-PARP1,PAR-PARP2 dimers + H2O => ADP-D-ribose + PARP1,PARP2 dimers
Compartment: nucleoplasm
Catalyst: PARG (parga), poly(ADP-ribose) glycohydrolase activity (EC 3.2.1.143)
PMID: 15607977, 21398629, 17548475

(6) LIG1 binds POLB at long-patch BER site
Reaction: LIG1 + POLB:SSB(3'poly-dNMP)-dsDNA => LIG1:POLB:SSB(3'poly-dNMP)-dsDNA
Compartment: nucleoplasm
Where:
  POLB:SSB(3'poly-dNMP)-dsDNA = complex of POLB, Ghost homologue of SSB(3'poly-dNMP)-dsDNA
  LIG1:POLB:SSB(3'poly-dNMP)-dsDNA = complex of LIG1, POLB:SSB(3'poly-dNMP)-dsDNA
PMID: 12200445, 9685411, 19329425, 8663274, 11554294
Next: step 7

(7) LIG1 bound to POLB ligates SSB
Reaction: LIG1:POLB:SSB(3'poly-dNMP)-dsDNA => LIG1:POLB:dsDNA
Compartment: nucleoplasm
Catalyst: LIG1:POLB:SSB(3'poly-dNMP)-dsDNA, DNA ligase activity (active unit: LIG1) (EC 6.5.1)
Where:
  LIG1:POLB:dsDNA = complex of POLB, LIG1, Ghost homologue of dsDNA
PMID: 12200445, 8264597, 19329425, 11554294

(8) ADPRHL2 hydrolyses poly(ADP-ribose)
Reaction: H2O + poly(ADP-ribose) => ADP-ribose + poly(ADP-ribose)
Compartment: mitochondrial matrix
Catalyst: ADPRHL2 (adprs), poly(ADP-ribose) glycohydrolase activity (EC 3.2.1.143)
Where:
  ADP-ribose = ADP-D-ribose(2-)
PMID: 17991898, 16278211, 22433848

Participating genes (7): adprs, apex1, fen1, lig1, parga, parp1, polb